# Virion - Human immunodeficiency virus - Phaethon lepturus (White-tailed tropicbird)
KEGG pathway plet03260
Organism: Phaethon lepturus (White-tailed tropicbird) (Eukaryotes > Animals > Birds > other Neoaves)
Projected from a reference pathway through KEGG orthologs, so not all of it need apply to this organism.
Class: Genetic Information Processing > Information processing in viruses

## Genes
- 104615388: T-cell surface glycoprotein CD4-like [K06454]
- 104613768: C-C chemokine receptor type 5-like [K04180]
- 104613767: C-C chemokine receptor type 2-like [K04180]
- CXCR4 (104627741): C-X-C chemokine receptor type 4 [K04189]
- 104625293: hepatic lectin-like [K06563]
